Organism: Trametes coccinea BRFM310. Proteins placed by automatic annotation (unreviewed entries).

Other members. Genes: PYCCODRAFT_1415450 (A0A1Y2IES9), PYCCODRAFT_1451741 (A0A1Y2IQ15)

Pathway: selenocysteinyl-tRNA(Sec) biosynthesis (aminoacyl-trna biosynthesis) in Trametes coccinea BRFM310.
